Organism: Lachancea lanzarotensis. Proteins placed by automatic annotation (unreviewed entries).

Sub-pathway: dehydro-D-arabinono-1,4-lactone from D-arabinose
Step 2 of 2: D-arabinono-1,4-lactone oxidase (EC 1.1.3.37). Genes: LALA0_S12e01222g (A0A0C7N9K3)
  D-arabinono-1,4-lactone + O2 = dehydro-D-arabinono-1,4-lactone + H2O2 + H(+) [RHEA:23756]

Pathway: D-erythroascorbate biosynthesis (cofactor biosynthesis) in Lachancea lanzarotensis.
